EMBL GEMs Pseudoalteromonas phenolica KCTC 12086: genome-scale metabolic model of Pseudoalteromonas phenolica KCTC 12086
Built automatically with CarveMe from the RefSeq genome (Machado et al. 2018, PMID 30192979).

The model has 1703 reactions, 1214 metabolites and 792 genes. Metabolites by compartment: cytosol 821, periplasm 236, extracellular space 157.
The model file names no subsystems; reactions are grouped by the subsystem or pathway that their identifiers have in BiGG, VMH, KEGG or MetaCyc, so a group may be only a fragment of its pathway.

Subsystems (reactions, genes):
- Glycerophospholipid metabolism: 185, 19
- Exchange and demand reactions: 159, 0
- Transport, Inner Membrane: 137, 34
- Cofactor and Prosthetic Group Biosynthesis: 135, 132
- Nucleotide Salvage Pathway: 107, 64
- Cell Envelope Biosynthesis: 106, 47
- Transport, Outer Membrane Porin: 86, 2
- Alternate Carbon Metabolism: 67, 62
- Membrane Lipid Metabolism: 56, 30
- Lipopolysaccharide Biosynthesis / Recycling: 49, 26
- Transport: 48, 36
- Arginine and proline metabolism: 39, 44
- Transport, extracellular: 35, 26
- Murein Recycling: 27, 18
- Inorganic Ion Transport and Metabolism: 23, 19
- Glycolysis / Gluconeogenesis: 21, 24
- Valine, leucine, and isoleucine metabolism: 20, 16
- Transport, Outer Membrane: 20, 8
- Purine and Pyrimidine Biosynthesis: 20, 21
- Tyrosine, Tryptophan, and Phenylalanine Metabolism: 20, 18
- Oxidative Phosphorylation: 20, 25
- Reactions with no subsystem: 18, 16
- Methionine Metabolism: 17, 13
- Histidine metabolism: 14, 14
- PHAs Metabolism: 14, 1
- Cysteine Metabolism: 13, 26
- Threonine and Lysine Metabolism: 13, 21
- Pentose phosphate pathway: 13, 12
- Murein Biosynthesis: 12, 6
- Pyruvate metabolism: 10, 14
- Citric Acid Cycle: 10, 15
- Glycine and Serine Metabolism: 10, 10
- Nitrogen metabolism: 8, 6
- Folate Metabolism: 8, 10
- Alanine and Aspartate Metabolism: 8, 13
- Amino acids and related molecules: 7, 4
- Fatty Acid Metabolism: 7, 6
- Glutamate metabolism: 7, 9
- Anaplerotic Reactions: 7, 10
- 4 hydroxyphenylacetate catabolism: 6, 3
- Methylglyoxal Metabolism: 6, 8
- Lysine metabolism: 6, 3
- Tyrosine metabolism: 5, 5
- Sulfur metabolism: 5, 3
- Lipids: 4, 2
- Aromatic Compound degradation: 4, 0
- Carbohydrates and related molecules: 4, 2
- NAD Metabolism: 4, 2
- Amino Acid Metabolism: 3, 3
- Nucleotides: 3, 3
- Glyoxylate and dicarboxylate metabolism: 3, 3
- Glycine, serine, alanine, and threonine metabolism: 3, 3
- 1 2 Propanediol Catabolism: 2, 0
- Aromatic Acid Breakdown: 2, 1
- Fatty Acid Degradation: 2, 3
- Vitamins and Cofactor Biosynthesis: 2, 1
- Propanoate metabolism: 2, 2
- Glycerolipid metabolism: 2, 3
- Glycine, serine and threonine metabolism: 2, 3
- Other Amino Acid Metabolism: 2, 3
- Nucleotide Metabolism: 2, 2
- Riboflavin metabolism: 2, 2
- Fatty acid activation: 2, 1
- Energy Metabolism: 2, 0
- Galactose metabolism: 2, 0
- Glyoxylate Metabolism: 2, 1
- Glutathione metabolism: 2, 2
- Central Metabolism: 2, 2
- Starch and sucrose metabolism: 2, 2
- Biomass and maintenance functions: 2, 4
- Respiration: 2, 2
- Pentose and glucuronate interconversions: 2, 1
- IMP Biosynthesis: 1, 2
- Purine metabolism: 1, 0
- Starch metabolism: 1, 1
- Alternate Carbon and Nitrogen source, Amines and Polyamines Metabolism: 1, 1
- Tetrahydrobiopterin: 1, 1
- Valine, leucine and isoleucine degradation: 1, 0
- Iron uptake and metabolism: 1, 3
- Putative Transporters: 1, 0
- Glycogen Metabolism: 1, 1
- Butanoate metabolism: 1, 1
- Terpenoid backbone biosynthesis: 1, 1
- Citrate cycle (TCA cycle): 1, 1
- Channel-type facilitator: 1, 5
- Laminarine Metabolism: 1, 1
- Fructose and mannose metabolism: 1, 1
- Polyprenyl Metabolism: 1, 1
- Wood Ljungadhl Pathway: 1, 0
- Other: 1, 0
- Nitrite metabolism: 1, 1
- Arabinogalactan biosynthesis: 1, 0
- Homogentisate Pathway: 1, 1
- Alanine, aspartate and glutamate metabolism: 1, 0
- Oxidoreduction of electron transfer metabolites: 1, 1
- SUC transport: 1, 0
- Phosphate and sulfur: 1, 1
- Lipopolysaccharide biosynthesis: 1, 1
- Cofactor and Prosthetic Group Metabolism: 1, 2
- Tryptophan metabolism: 1, 1
- UREA CYCLE: 1, 3
- Transport, ABC system: 1, 5
- Aromatic Compounds Degradation, Toluene Pathway: 1, 0

Biomass reaction Biomass reaction: 0.000215957 10-Formyltetrahydrofolate + 0.497466 L-Alanine + 0.000215957 S-Adenosyl-L-methionine + 0.286451 L-Arginine + 0.233442 L-Asparagine + 0.233442 L-Aspartate + 52.4155 ATP + 0.00504062 Calcium + 0.00504062 Chloride + 0.000557809 Coenzyme A + 9.68419e-05 Co2+ + 0.129292 CTP + 0.000686609 Cu2+ + 0.0886878 L-Cysteine + 0.0253397 DATP + 0.0261638 DCTP + 0.0261638 DGTP + 0.0253397 DTTP + 0.000215957 Flavin adenine dinucleotide oxidized + 0.00650293 Fe2+ + 0.00756142 Fe3+ + 0.254849 L-Glutamine + 0.254849 L-Glutamate + 0.59329 Glycine + 0.208303 GTP + 47.0666 H2O + 0.0917461 L-Histidine + 0.281354 L-Isoleucine + 0.189029 Potassium + 0.436303 L-Leucine + 0.332324 L-Lysine + 0.148832 L-Methionine + 0.00840103 Magnesium + 0.000215957 5,10-Methylenetetrahydrofolate + 0.000669178 Mn2+ + 9.68419e-05 Menaquinol 8 + 0.00177318 Nicotinamide adenine dinucleotide + 0.000432883 Nicotinamide adenine dinucleotide phosphate + 0.179414 L-Phenylalanine + 0.214074 L-Proline + 0.000215957 Pyridoxal 5'-phosphate + 0.000215957 Riboflavin + 0.208977 L-Serine + 0.004201 Sulfate + 0.000215957 5,6,7,8-Tetrahydrofolate + 0.000215957 Thiamine diphosphate + 0.245675 L-Threonine + 0.0550478 L-Tryptophan + 0.133541 L-Tyrosine + 0.0968419 Undecaprenyl-diphospho-N-acetylmuramoyl-(N-acetylglucosamine)-L-ala-D-glu-meso-2,6-diaminopimeloyl-D-ala-D-ala + 0.139553 UTP + 0.409798 L-Valine + 0.000330231 Zinc => 52.2462 ADP + 52.2462 H+ + 52.242 Phosphate + 0.749462 Diphosphate